Organism: Corynebacterium matruchotii ATCC 14266. Proteins placed by automatic annotation (unreviewed entries).

Sub-pathway: AMP from ADP
Step 1 of 1: adenylate kinase (EC 2.7.4.3). Genes: adk (HMPREF0299_6078, E0DCM8)
  AMP + ATP = 2 ADP [RHEA:12973]

Sub-pathway: AMP from adenine
Step 1 of 1: adenine phosphoribosyltransferase (EC 2.4.2.7). Genes: apt (HMPREF0299_6527, E0DF90)
  AMP + diphosphate = 5-phospho-alpha-D-ribose 1-diphosphate + adenine [RHEA:16609]

Pathway: AMP biosynthesis via salvage pathway (purine metabolism) in Corynebacterium matruchotii ATCC 14266.
